Geomonas sp. RG3
================

Carbohydrate-active enzymes of this genome, by CAZy family (locus or protein name [GenBank protein]).
Taxonomy ID: 2847990
Lineage: cellular organisms; Bacteria; Pseudomonadati; Thermodesulfobacteriota; Desulfuromonadia; Geobacterales; Geobacteraceae; Geomonas; unclassified Geomonas
Glycoside Hydrolases (GH) in 24 proteins; GlycosylTransferases (GT) in 93 proteins; Polysaccharide Lyases (PL) in 1 proteins; Carbohydrate Esterases (CE) in 1 proteins; Auxiliary Activitys (AA) in 1 proteins; Carbohydrate-Binding Modules (CBM) in 10 proteins

GH1 (1): KP002_12320 [QXM07785.1]
GH2 (1): KP002_12300 [QXM07781.1]
GH13 (4): KP002_16520 [QXM08559.1]; KP002_13245 (TreS) [QXM07959.1]; KP002_13235 [QXM07957.1]; KP002_13240 [QXM07958.1]
GH15 (2): KP002_12170 [QXM07756.1]; KP002_19650 [QXM09145.1]
GH23 (4): KP002_03600 [QXM10215.1]; KP002_21765 [QXM09543.1]; KP002_13665 [QXM08039.1]; KP002_11980 [QXM07718.1]
GH23+CBM50+CBM50 (1): KP002_15355 [QXM08351.1]
GH57 (2): KP002_09345 [QXM11279.1]; KP002_13230 [QXM07956.1]
GH77 (1): KP002_08200 (MalQ) [QXM11070.1]
GH104 (1): KP002_11835 [QXM07690.1]
GH133 (1): KP002_04110 [QXM10309.1]
GH171 (1): KP002_18465 [QXM08922.1]
GHnc (1): KP002_00950 [QXM09727.1]
GT2 (30): KP002_00160 [QXM09576.1]; KP002_07730 [QXM10989.1]; KP002_09655 [QXM11337.1]; KP002_00090 [QXM09563.1]; KP002_07725 [QXM10988.1]; KP002_04440 [QXM10371.1]; KP002_07600 [QXM10966.1]; KP002_07780 [QXM10999.1]; KP002_03735 [QXM10241.1]; KP002_00095 [QXM09564.1]; KP002_09760 [QXM11358.1]; KP002_09650 [QXM11336.1]; KP002_04400 [QXM10363.1]; KP002_06675 [QXM11603.1]; KP002_09555 [QXM11318.1]; KP002_03740 [QXM10242.1]; KP002_09535 [QXM11314.1]; KP002_00505 (fragment) [QXM09640.1]; KP002_00560 [QXM09651.1]; KP002_07585 [QXM10963.1]; KP002_07810 [QXM11005.1]; KP002_00335 [QXM09608.1]; KP002_00080 [QXM09561.1]; KP002_11535 [QXM07634.1]; KP002_17170 [QXM08683.1]; KP002_10895 [QXM07519.1]; KP002_10875 [QXM07515.1]; KP002_10800 [QXM07500.1]; KP002_16670 [QXM08589.1]; KP002_17850 [QXM08805.1]
GT2+GT2 (1): KP002_10815 [QXM07503.1]
GT2+GT2+GT2 (1): KP002_10900 [QXM07520.1]
GT2+GT2+GTnc (1): KP002_07845 [QXM11012.1]
GT2+GT4 (1): KP002_07815 [QXM11006.1]
GT4 (27): KP002_09530 [QXM11313.1]; KP002_04410 [QXM10365.1]; KP002_04075 [QXM10302.1]; KP002_04370 [QXM10357.1]; KP002_00130 [QXM09570.1]; KP002_09560 [QXM11319.1]; KP002_04345 [QXM10352.1]; KP002_04340 [QXM10351.1]; KP002_03850 [QXM10259.1]; KP002_04355 [QXM10354.1]; KP002_00140 [QXM09572.1]; KP002_07785 [QXM11000.1]; KP002_00785 [QXM09694.1]; KP002_04335 [QXM10350.1]; KP002_04360 [QXM10355.1]; KP002_14505 [QXM11673.1]; KP002_07690 [QXM10982.1]; KP002_09645 [QXM11335.1]; KP002_03730 [QXM10240.1]; KP002_00145 [QXM09573.1]; KP002_00180 [QXM09580.1]; KP002_04380 [QXM10359.1]; KP002_04425 [QXM10368.1]; KP002_04080 [QXM10303.1]; KP002_04420 [QXM10367.1]; KP002_10945 [QXM07528.1]; KP002_12325 (fragment) [QXM07786.1]
GT4+GT4+GT2 (1): KP002_07805 [QXM11004.1]
GT5 (2): KP002_09340 (GlgA) [QXM11278.1]; KP002_15885 (GlgA) [QXM08441.1]
GT9 (2): KP002_01180 [QXM09771.1]; KP002_09065 (WaaC) [QXM11231.1]
GT10 (1): KP002_00155 (fragment) [QXM09575.1]
GT11 (1): KP002_07750 [QXM10993.1]
GT19 (1): KP002_09090 (LpxB) [QXM11626.1]
GT21 (1): KP002_17605 (HpnI) [QXM08758.1]
GT28 (1): KP002_15460 (MurG) [QXM08368.1]
GT30 (1): KP002_09075 [QXM11233.1]
GT35 (3): KP002_02425 [QXM10000.1]; KP002_00845 [QXM09706.1]; KP002_11310 (GlgP) [QXM07594.1]
GT39 (1): KP002_09770 [QXM11360.1]
GT41 (1): KP002_10910 [QXM07522.1]
GT41+GT23 (1): KP002_10905 [QXM07521.1]
GT51 (3): KP002_09955 [QXM11391.1]; KP002_13830 [QXM08068.1]; KP002_13695 [QXM08045.1]
GT117 (1): KP002_00010 [QXM09547.1]
GT119 (2): KP002_15455 (FtsW) [QXM11680.1]; KP002_00780 (RodA) [QXM09693.1]
GT121 (1): KP002_03715 [QXM10237.1]
GTnc (4): KP002_07380 [QXM10925.1]; KP002_07800 [QXM11003.1]; KP002_09630 (PseG) [QXM11332.1]; KP002_10795 [QXM07499.1]
PL1 (1): KP002_03690 [QXM10232.1]
CE11 (1): KP002_08815 (LpxC) [QXM11183.1]
AA18 (1): KP002_17765 [QXM08789.1]
CBM48+GH13 (4): KP002_04105 (TreZ) [QXM10308.1]; KP002_09200 (GlgX) [QXM11255.1]; KP002_21270 [QXM09447.1]; KP002_13225 (TreZ) [QXM07955.1]
CBM50 (3): KP002_19950 [QXM09203.1]; KP002_21055 [QXM09406.1]; KP002_16580 [QXM08571.1]
CBM50+CBM50 (1): KP002_08840 [QXM11188.1]
CBMnc (1): KP002_00480 [QXM09635.1]